Organism: Musa acuminata
Source: MapMan bin assignment (PLAZA 5.0)

Typical 2-Cys (3):
Ma08_g19280, Ma06_g19550, Ma03_g02790

Atypical 2-Cys (1):
Ma05_g16490

1-Cys (2):
Ma02_g05430, Ma11_g19280

Type-2 (5):
Ma08_g09310, Ma10_g22100, Ma10_g11440, Ma05_g18910, Ma11_g12110

MapMan bin: Redox homeostasis > thiol-based redox regulation > peroxiredoxin activities
Identifier: 10.4.2
Parent bin: Redox homeostasis > thiol-based redox regulation
Child terms with annotated genes: Redox homeostasis > thiol-based redox regulation > peroxiredoxin activities > typical 2-Cys peroxiredoxin (2-CysPrx) (3); Redox homeostasis > thiol-based redox regulation > peroxiredoxin activities > atypical 2-Cys peroxiredoxin (PrxQ) (1); Redox homeostasis > thiol-based redox regulation > peroxiredoxin activities > 1-Cys peroxiredoxin (1-CysPrx) (2); Redox homeostasis > thiol-based redox regulation > peroxiredoxin activities > type-2 peroxiredoxin (PrxII) (5)
